[NiFe] hydrogenase maturation in Solidesulfovibrio magneticus RS-1

Class: Protein modification. Proteins placed by automatic annotation (unreviewed entries).

Member. Genes: hypF (DMR_23560, C4XT05)
  C-terminal L-cysteinyl-[HypE protein] + carbamoyl phosphate + ATP + H2O = C-terminal S-carboxamide-L-cysteinyl-[HypE protein] + AMP + phosphate + diphosphate + H(+) [RHEA:55636]
